Toll-like receptor signaling pathway - Pterocles gutturalis (yellow-throated sandgrouse)
KEGG pathway pguu04620
Organism: Pterocles gutturalis (yellow-throated sandgrouse) (Eukaryotes > Animals > Birds > other Neoaves)
Projected from a reference pathway through KEGG orthologs, so not all of it need apply to this organism.
Class: Organismal Systems > Immune system

Specific families of pattern recognition receptors are responsible for detecting microbial pathogens and generating innate immune responses. Toll-like receptors (TLRs) are membrane-bound receptors identified as homologs of Toll in Drosophila. Mammalian TLRs are expressed on innate immune cells, such as macrophages and dendritic cells, and respond to the membrane components of Gram-positive or Gram-negative bacteria. Pathogen recognition by TLRs provokes rapid activation of innate immunity by inducing production of proinflammatory cytokines and upregulation of costimulatory molecules. TLR signaling pathways are separated into two groups: a MyD88-dependent pathway that leads to the production of proinflammatory cytokines with quick activation of NF-{kappa}B and MAPK, and a MyD88-independent pathway associated with the induction of IFN-beta and IFN-inducible genes, and maturation of dendritic cells with slow activation of NF-{kappa}B and MAPK.

## Interactions and regulation (reference wiring, genes placed by orthology)
Key: -> activation, -| inhibition, => induced expression, =| repressed expression, --- binding, -+- dissociation, ..> indirect effect, -/- lost interaction, ... state change.
RAC1 -> PIK3CD group (PIK3CD, PIK3CA, PIK3R1, PIK3R3, 104457866 [PIK3CA_B_D], 104470133 [PIK3R1_2_3])
PIK3CD group -> AKT1/AKT3/104470295 [AKT] (indirect effect)
AKT1/AKT3/104470295 [AKT] -> 104469630 [NFKB1]/104470440 [NFKB1] (indirect effect)
104469630 [NFKB1]/104470440 [NFKB1] => IL1B; IL6; IL12A/IL12B; 104459635 [IL8]/104460427 [IL8]/104471684 [IL8]; CCL5; 104466259 [CCL4]/104466260 [CCL4]
LY96 --- TLR4
TLR4 -> MYD88; TICAM2
TICAM2 -> TICAM1
TICAM1 -> TRAF3; the complex of TRAF6 + RIPK1
the complex of TRAF6 + RIPK1 -> MAP3K7
MAP3K7 -> IKBKB; MAP2K3/104464818 [MAP2K6]; MAP2K4 (phosphorylation)
IKBKB phosphorylates NFKBIA
NFKBIA -| 104469630 [NFKB1]/104470440 [NFKB1]
MAP2K4 phosphorylates MAPK9/104468340 [JNK]
MAPK9/104468340 [JNK] phosphorylates JUN
JUN => IL1B; IL6; IL12A/IL12B; 104459635 [IL8]/104460427 [IL8]/104471684 [IL8]; CCL5; 104466259 [CCL4]/104466260 [CCL4]
MAP2K3/104464818 [MAP2K6] phosphorylates MAPK14 group (MAPK14, 104458907 [P38], 104463385 [P38], 104472245 [P38])
MAPK14 group -> JUN
TRAF3 -> the complex of TBK1 + IKBKE
MYD88 -> 104461023 [IRAK4]; FADD
FADD -> CASP8/104459593 [CASP8]
104461023 [IRAK4] -> TRAF6
TRAF6 -> MAP3K7
the complex of MYD88 + TIRAP -> TRAF6
TAB1 --- TAB2; MAP3K7
the complex of IKBKB + CHUK -> 104469630 [NFKB1]/104470440 [NFKB1]
TLR5 -> MYD88
RIPK1 -| TRAF6
MAP3K8 -| 104469630 [NFKB1]/104470440 [NFKB1]
MAP3K8 phosphorylates 104459398 [MAP2K1]/104468104 [MAP2K2]
104459398 [MAP2K1]/104468104 [MAP2K2] phosphorylates MAPK1
MAPK1 -> JUN
TLR3 -> TICAM1
TLR7 --- MYD88
104461023 [IRAK4] --- TRAF6
104464582 [IFNA]/104472443 [IFNA] -> IFNAR1/IFNAR2
IFNAR1/IFNAR2 -> 104469294 [JAK1]
104469294 [JAK1] -> STAT1

## Genes
104458591: toll-like receptor 6 [K05398]
104457510: toll-like receptor 6 [K10169]
LY96 (104467916): lymphocyte antigen 96 [K05400]
TLR3 (104462336): toll-like receptor 3 [K05401]
TLR4 (104461937): toll-like receptor 4 [K10160]
TLR5 (104462625): toll-like receptor 5 [K10168]
TLR7 (104460421): toll-like receptor 7 [K05404]
RAC1 (104467019): ras-related C3 botulinum toxin substrate 1 [K04392]
104457866: phosphatidylinositol 4,5-bisphosphate 3-kinase catalytic subunit beta isoform [K00922; EC 2.7.1.153]
PIK3CD (104463569): phosphatidylinositol 4,5-bisphosphate 3-kinase catalytic subunit delta isoform [K00922; EC 2.7.1.153]
PIK3CA (104466463): LOW QUALITY PROTEIN: phosphatidylinositol 4,5-bisphosphate 3-kinase catalytic subunit alpha isoform [K00922; EC 2.7.1.153]
PIK3R1 (104459755): phosphatidylinositol 3-kinase regulatory subunit alpha isoform X1 [K02649]
PIK3R3 (104462451): phosphatidylinositol 3-kinase regulatory subunit gamma [K02649]
104470133: phosphatidylinositol 3-kinase regulatory subunit beta-like [K02649]
AKT1 (104458661): RAC-alpha serine/threonine-protein kinase [K04456; EC 2.7.11.1]
AKT3 (104465343): RAC-gamma serine/threonine-protein kinase [K04456; EC 2.7.11.1]
104470295: RAC-beta serine/threonine-protein kinase-like [K04456; EC 2.7.11.1]
TOLLIP (104463525): toll-interacting protein [K05402]
MYD88 (104459630): myeloid differentiation primary response protein MyD88 [K04729]
TIRAP (104469510): toll/interleukin-1 receptor domain-containing adapter protein [K05403]
FADD (104460901): LOW QUALITY PROTEIN: FAS-associated death domain protein [K02373]
104459593: caspase-8-like [K04398; EC 3.4.22.61]
CASP8 (104467331): caspase-8 [K04398; EC 3.4.22.61]
104461023: LOW QUALITY PROTEIN: interleukin-1 receptor-associated kinase 4-like [K04733; EC 2.7.11.1]
TRAF6 (104457452): TNF receptor-associated factor 6 [K03175; EC 2.3.2.27]
TAB1 (104467799): TGF-beta-activated kinase 1 and MAP3K7-binding protein 1 [K04403]
TAB2 (104461660): LOW QUALITY PROTEIN: TGF-beta-activated kinase 1 and MAP3K7-binding protein 2 [K04404]
MAP3K7 (104468054): mitogen-activated protein kinase kinase kinase 7 isoform X1 [K04427; EC 2.7.11.25]
CHUK (104457773): inhibitor of nuclear factor kappa-B kinase subunit alpha [K04467; EC 2.7.11.10]
IKBKB (104458456): inhibitor of nuclear factor kappa-B kinase subunit beta [K07209; EC 2.7.11.10]
NFKBIA (104463563): NF-kappa-B inhibitor alpha [K04734]
104469630: nuclear factor NF-kappa-B p105 subunit-like [K02580]
104470440: nuclear factor NF-kappa-B p105 subunit [K02580]
MAP3K8 (104466443): mitogen-activated protein kinase kinase kinase 8 [K04415; EC 2.7.11.25]
104459398: dual specificity mitogen-activated protein kinase kinase 1 [K04368; EC 2.7.12.2]
104468104: dual specificity mitogen-activated protein kinase kinase 2 [K04369; EC 2.7.12.2]
MAPK1 (104459028): mitogen-activated protein kinase 1 [K04371; EC 2.7.11.24]
MAP2K3 (104469010): dual specificity mitogen-activated protein kinase kinase 3 [K04432; EC 2.7.12.2]
104464818: dual specificity mitogen-activated protein kinase kinase 6 [K04433; EC 2.7.12.2]
MAP2K4 (104465484): dual specificity mitogen-activated protein kinase kinase 4 [K04430; EC 2.7.12.2]
104458907: mitogen-activated protein kinase 12-like [K04441; EC 2.7.11.24]
104463385: mitogen-activated protein kinase 13-like [K04441; EC 2.7.11.24]
MAPK14 (104463386): mitogen-activated protein kinase 14 [K04441; EC 2.7.11.24]
104472245: mitogen-activated protein kinase 11-like [K04441; EC 2.7.11.24]
MAPK9 (104463869): mitogen-activated protein kinase 9 isoform X1 [K04440; EC 2.7.11.24]
104468340: mitogen-activated protein kinase 10-like [K04440; EC 2.7.11.24]
JUN (104462033): transcription factor AP-1 [K04448]
IL1B (104467681): LOW QUALITY PROTEIN: interleukin-1 beta [K04519]
IL6 (104459984): interleukin-6 [K05405]
IL12A (104471462): interleukin-12 subunit alpha [K05406]
IL12B (104465780): interleukin-12 subunit beta [K05425]
104459635: interleukin-8-like [K10030]
104460427: interleukin-8 isoform X1 [K10030]
104471684: growth-regulated alpha protein-like [K10030]
CCL5 (104466179): C-C motif chemokine 5 [K12499]
104466259: C-C motif chemokine 4 homolog isoform X1 [K12964]
104466260: C-C motif chemokine 4-like [K12964]
TICAM2 (104465754): LOW QUALITY PROTEIN: TIR domain-containing adapter molecule 2 [K05409]
TICAM1 (104462170): TIR domain-containing adapter molecule 1 [K05842]
RIPK1 (104458625): receptor-interacting serine/threonine-protein kinase 1 [K02861; EC 2.7.11.1]
SPP1 (104466458): osteopontin [K06250]
IKBKE (104462132): inhibitor of nuclear factor kappa-B kinase subunit epsilon [K07211; EC 2.7.11.10]
TBK1 (104459027): serine/threonine-protein kinase TBK1 [K05410; EC 2.7.11.10]
TRAF3 (104470835): TNF receptor-associated factor 3 isoform X1 [K03174]
104459097: T-lymphocyte activation antigen CD80-like [K05412]
104460525: T-lymphocyte activation antigen CD86-like [K05413]
104464582: interferon beta-like [K05414]
104472443: interferon epsilon-like [K05414]
IFNAR1 (104468783): interferon alpha/beta receptor 1 [K05130]
IFNAR2 (104461533): interferon alpha/beta receptor 2 [K05131]
104469294: LOW QUALITY PROTEIN: tyrosine-protein kinase JAK1-like [K11217; EC 2.7.10.2]
STAT1 (104457917): LOW QUALITY PROTEIN: signal transducer and activator of transcription 1-alpha/beta [K11220]
